Polypeptide chain elongation in Mediterraneibacter butyricigenes

Class: Protein biosynthesis. Proteins placed by automatic annotation (unreviewed entries).

Other members. Genes: efp (KGMB01110_14490, A0A391PBH1)
